Organism: Avicennia marina
Source: MapMan bin assignment (PLAZA 5.0)

Genes assigned to this bin (4):
MSTRG.26823, MSTRG.7390, MSTRG.5561, MSTRG.18992

MapMan bin: Carbohydrate metabolism > fermentation > acetic acid biosynthesis > pyruvate decarboxylase (PDC)
Identifier: 3.11.1.1
Parent bin: Carbohydrate metabolism > fermentation > acetic acid biosynthesis
